Alanine, aspartate and glutamate metabolism - Bombus vancouverensis nearcticus
KEGG pathway bvan00250
Organism: Bombus vancouverensis nearcticus (Eukaryotes > Animals > Insects > Hymenoptera)
The steps and any description are KEGG's general ones. This genome's genes are matched to them by orthology.
Class: Metabolism > Amino acid metabolism

GABA (gamma-Aminobutyrate) shunt (module M00027, complete in this genome):
1. L-Glutamate => 4-Aminobutanoate. L-Glutamate <=> 4-Aminobutanoate + CO2 (R00261, EC 4.1.1.15). Catalysed by glutamate decarboxylase: Gad1 (117166215).
2. 4-Aminobutanoate <=> Succinate semialdehyde. 4-Aminobutanoate + 2-Oxoglutarate <=> Succinate semialdehyde + L-Glutamate (R01648, EC 2.6.1.19). Catalysed by 4-aminobutyrate aminotransferase / (S)-3-amino-2-methylpropionate transaminase: Gabat (117159940), 117165809.
3. Succinate semialdehyde => Succinate. Succinate semialdehyde + NAD+ + H2O <=> Succinate + NADH + H+ (R00713, EC 1.2.1.24). Catalysed by succinate-semialdehyde dehydrogenase: Ssadh (117163361).

Further reactions:
* L-Glutamate <=> Ammonia + 2-Oxoglutarate. L-Glutamate + NAD+ + H2O <=> 2-Oxoglutarate + Ammonia + NADH + H+ (R00243, EC 1.4.1.3). Catalysed by glutamate dehydrogenase (NAD(P)+): Gdh (117155006).
* L-Glutamine + 2-Oxoglutarate => L-Glutamate. 2 L-Glutamate + NAD+ <=> L-Glutamine + 2-Oxoglutarate + NADH + H+ (R00093, EC 1.4.1.14). Catalysed by glutamate synthase (NADH): 117154250.
* L-Glutamate <=> Ammonia + 2-Oxoglutarate. L-Glutamate + NADP+ + H2O <=> 2-Oxoglutarate + Ammonia + NADPH + H+ (R00248, EC 1.4.1.3). Catalysed by glutamate dehydrogenase (NAD(P)+): Gdh.
* L-Glutamate => L-Glutamine. ATP + L-Glutamate + Ammonia <=> ADP + Orthophosphate + L-Glutamine (R00253, EC 6.3.1.2). Catalysed by glutamine synthetase: Gs2 (117163411).
* L-Glutamine => Ammonia + L-Glutamate. L-Glutamine + H2O <=> L-Glutamate + Ammonia (R00256, EC 3.5.1.2, 6.3.5.5). Catalysed by glutaminase: GLS (117154940); carbamoyl-phosphate synthase / aspartate carbamoyltransferase / dihydroorotase: rudimentary (117154750).
* L-Glutamine => Carbamoyl phosphate. 2 ATP + L-Glutamine + HCO3- + H2O <=> 2 ADP + Orthophosphate + L-Glutamate + Carbamoyl phosphate (R00575, EC 6.3.5.5). Catalysed by carbamoyl-phosphate synthase / aspartate carbamoyltransferase / dihydroorotase: rudimentary.
* L-Glutamine => D-Glucosamine 6-phosphate. L-Glutamine + D-Fructose 6-phosphate <=> L-Glutamate + D-Glucosamine 6-phosphate (R00768, EC 2.6.1.16). Catalysed by glutamine---fructose-6-phosphate transaminase (isomerizing): Gfat2 (117162678).
* L-Glutamine => 5-Phosphoribosylamine. 5-Phosphoribosylamine + Diphosphate + L-Glutamate <=> L-Glutamine + 5-Phospho-alpha-D-ribose 1-diphosphate + H2O (R01072, EC 2.4.2.14). Catalysed by amidophosphoribosyltransferase: 117154107.
* (S)-1-Pyrroline-5-carboxylate <=> L-Glutamate. (S)-1-Pyrroline-5-carboxylate + NAD+ + 2 H2O <=> L-Glutamate + NADH + H+ (R00707, EC 1.2.1.88). Catalysed by 1-pyrroline-5-carboxylate dehydrogenase: P5CDh1 (117156862).
* (S)-1-Pyrroline-5-carboxylate <=> L-Glutamate. (S)-1-Pyrroline-5-carboxylate + NADP+ + 2 H2O <=> L-Glutamate + NADPH + H+ (R00708, EC 1.2.1.88). Catalysed by 1-pyrroline-5-carboxylate dehydrogenase: P5CDh1.
* L-Alanine <=> Pyruvate. L-Alanine + 2-Oxoglutarate <=> Pyruvate + L-Glutamate (R00258, EC 2.6.1.2). Catalysed by alanine transaminase: 117161188.
* L-Alanine => Pyruvate. L-Alanine + Glyoxylate <=> Pyruvate + Glycine (R00369, EC 2.6.1.44). Catalysed by alanine-glyoxylate transaminase / (R)-3-amino-2-methylpropionate-pyruvate transaminase: 117166801; alanine-glyoxylate transaminase / serine-glyoxylate transaminase / serine-pyruvate transaminase: Agxt (117160593).
* L-Aspartate <=> Oxaloacetate. L-Aspartate + 2-Oxoglutarate <=> Oxaloacetate + L-Glutamate (R00355, EC 2.6.1.1). Catalysed by aspartate aminotransferase, cytoplasmic: Got1 (117157292); aspartate aminotransferase, mitochondrial: Got2 (117164079).
* D-Aspartate => Oxaloacetate. D-Aspartate + H2O + Oxygen <=> Oxaloacetate + Ammonia + Hydrogen peroxide (R00359, EC 1.4.3.1). Catalysed by D-aspartate oxidase: Daao1 (117160405).
* L-Aspartate <=> L-Asparagine. ATP + L-Aspartate + L-Glutamine + H2O <=> AMP + Diphosphate + L-Asparagine + L-Glutamate (R00578, EC 6.3.5.4). Catalysed by asparagine synthase (glutamine-hydrolysing): AsnS (117163973).
* L-Aspartate => N6-(1,2-Dicarboxyethyl)-AMP. GTP + IMP + L-Aspartate <=> GDP + Orthophosphate + N6-(1,2-Dicarboxyethyl)-AMP (R01135, EC 6.3.4.4). Catalysed by adenylosuccinate synthase: Adss (117164988).
* N6-(1,2-Dicarboxyethyl)-AMP => Fumarate. N6-(1,2-Dicarboxyethyl)-AMP <=> Fumarate + AMP (R01083, EC 4.3.2.2). Catalysed by adenylosuccinate lyase: Adsl (117160844).
* L-Aspartate => N-Carbamoyl-L-aspartate. Carbamoyl phosphate + L-Aspartate <=> Orthophosphate + N-Carbamoyl-L-aspartate (R01397, EC 2.1.3.2). Catalysed by carbamoyl-phosphate synthase / aspartate carbamoyltransferase / dihydroorotase: rudimentary.
* L-Aspartate => N-(L-Arginino)succinate. ATP + L-Citrulline + L-Aspartate <=> AMP + Diphosphate + N-(L-Arginino)succinate (R01954, EC 6.3.4.5). Catalysed by argininosuccinate synthase: Ass (117153926).
* N-(L-Arginino)succinate => Fumarate. N-(L-Arginino)succinate <=> Fumarate + L-Arginine (R01086, EC 4.3.2.1). Catalysed by argininosuccinate lyase: Argl (117160602).

Compounds on the reference map, across all species:
Ammonia; Pyruvate; L-Glutamate; 2-Oxoglutarate; Oxaloacetate; L-Alanine; Succinate; L-Aspartate; L-Glutamine; Fumarate; L-Asparagine; Citrate; Carbamoyl phosphate; Succinate semialdehyde; 4-Aminobutanoate; D-Glucosamine 6-phosphate; D-Aspartate; N-Carbamoyl-L-aspartate; 2-Oxoglutaramate; N-Acetyl-L-aspartate; 2-Oxosuccinamate; 5-Phosphoribosylamine; N-(L-Arginino)succinate; N6-(1,2-Dicarboxyethyl)-AMP; (S)-1-Pyrroline-5-carboxylate; N-Acetylaspartylglutamate; beta-Citryl-L-glutamate; N-Acetylaspartylglutamylglutamate

Modules complete in this genome:
* GABA (gamma-Aminobutyrate) shunt (M00027)

Related pathways:
* Glycolysis / Gluconeogenesis; Citrate cycle (TCA cycle); Arginine biosynthesis; Purine metabolism; Pyrimidine metabolism; Glycine, serine and threonine metabolism; Arginine and proline metabolism; Histidine metabolism; beta-Alanine metabolism; D-Amino acid metabolism; Glutathione metabolism; Amino sugar and nucleotide sugar metabolism; Pyruvate metabolism; Glyoxylate and dicarboxylate metabolism; Butanoate metabolism; Nicotinate and nicotinamide metabolism; Pantothenate and CoA biosynthesis; Porphyrin metabolism; Nitrogen metabolism
